A KEGG organism pathway
Organism: Chlorella variabilis (Eukaryotes > Plants > Green algae > Trebouxiophyceae)
Genes are placed on KEGG's reference pathway by orthology. The organism may not use every step.

## Reactions
- Acetoacetyl-CoA => Acetyl-CoA. 2 Acetyl-CoA <=> CoA + Acetoacetyl-CoA (R00238, EC 2.3.1.9). Catalysed by acetyl-CoA C-acetyltransferase: CHLNCDRAFT_27161.
- L-2-Aminoadipate <=> 2-Oxoadipate. L-2-Aminoadipate + 2-Oxoglutarate <=> 2-Oxoadipate + L-Glutamate (R01939, EC 2.6.1.39). Catalysed by kynurenine/2-aminoadipate aminotransferase: CHLNCDRAFT_133915, CHLNCDRAFT_144288.
- [Dihydrolipoyllysine-residue succinyltransferase] S-glutaryldihydrolipoyllysine => Glutaryl-CoA. Glutaryl-CoA + Enzyme N6-(dihydrolipoyl)lysine <=> CoA + [Dihydrolipoyllysine-residue succinyltransferase] S-glutaryldihydrolipoyllysine (R02571, EC 2.3.1.61). Catalysed by 2-oxoglutarate dehydrogenase E2 component (dihydrolipoamide succinyltransferase): CHLNCDRAFT_48552.
- Enzyme N6-(dihydrolipoyl)lysine => Enzyme N6-(lipoyl)lysine. Enzyme N6-(dihydrolipoyl)lysine + NAD+ <=> Enzyme N6-(lipoyl)lysine + NADH + H+ (R07618, EC 1.8.1.4). Catalysed by dihydrolipoyl dehydrogenase: CHLNCDRAFT_48339, CHLNCDRAFT_58327.
- Protein lysine => Protein N6-methyl-L-lysine. Protein lysine + S-Adenosyl-L-methionine <=> Protein N6-methyl-L-lysine + S-Adenosyl-L-homocysteine (R03875, EC 2.1.1.354, 2.1.1.357). Catalysed by [histone H3]-lysine36 N-dimethyltransferase SETMAR: CHLNCDRAFT_137958; [histone H3]-lysine4 N-trimethyltransferase ATXR3: CHLNCDRAFT_142939.
- Protein N6-methyl-L-lysine => Protein N6,N6-dimethyl-L-lysine. S-Adenosyl-L-methionine + Protein N6-methyl-L-lysine <=> S-Adenosyl-L-homocysteine + Protein N6,N6-dimethyl-L-lysine (R04866, EC 2.1.1.354, 2.1.1.357). Catalysed by [histone H3]-lysine36 N-dimethyltransferase SETMAR: CHLNCDRAFT_137958; [histone H3]-lysine4 N-trimethyltransferase ATXR3: CHLNCDRAFT_142939.
- Protein N6,N6-dimethyl-L-lysine => Protein N6,N6,N6-trimethyl-L-lysine. S-Adenosyl-L-methionine + Protein N6,N6-dimethyl-L-lysine <=> S-Adenosyl-L-homocysteine + Protein N6,N6,N6-trimethyl-L-lysine (R04867, EC 2.1.1.354). Catalysed by [histone H3]-lysine4 N-trimethyltransferase ATXR3: CHLNCDRAFT_142939.
- 4-Trimethylammoniobutanal => 4-Trimethylammoniobutanoate. 4-Trimethylammoniobutanal + NAD+ + H2O <=> 4-Trimethylammoniobutanoate + NADH + H+ (R03283, EC 1.2.1.3). Catalysed by aldehyde dehydrogenase (NAD+): CHLNCDRAFT_133364, CHLNCDRAFT_50233.

The pathway described above: Lysine degradation - Chlorella variabilis
KEGG pathway cvr00310
Class: Metabolism > Amino acid metabolism
